Vesicle trafficking > Golgi-ER retrograde trafficking > Coat protein I (COPI) coatomer machinery
Citrus clementina, MapMan bin assignment (PLAZA 5.0)

Identifier: 22.2.1
Parent bin: Vesicle trafficking > Golgi-ER retrograde trafficking
Child terms with annotated genes: Vesicle trafficking > Golgi-ER retrograde trafficking > Coat protein I (COPI) coatomer machinery > coat protein complex (9)

Vesicle trafficking > Golgi-ER retrograde trafficking > Coat protein I (COPI) coatomer machinery > coat protein complex (9):
- LOC18033912 (coatomer subunit gamma)
- LOC18034418 (coatomer subunit alpha-2)
- LOC18035884 (coatomer subunit beta'-2)
- LOC18037712 (coatomer subunit zeta-2)
- LOC18052007 (coatomer subunit delta)
- LOC18052108 (coatomer subunit epsilon-1)
- LOC18053249 (coatomer subunit zeta-1)
- LOC18054108 (coatomer subunit beta-1)
- LOC18054109 (coatomer subunit beta-1)
